Clusters of the STRING functional association network
Organism: Oryctolagus cuniculus

Mixed, incl. Tantalus-like, and Organic anion transport: LOC100345029, PRSS53, PRR14, TTC28, TMEM229B
Mixed, incl. Formation of the cornified envelope, and Cornified envelope: ZACN, TGM5, KRT17, TGM3, NIPAL4, HEPACAM, SDR9C7, LOC100352679, PERP, CDSN, CNFN, DSG1, DSG4, DSG3, DSG2, KLK7, KRT2, SPINK5, CDHR4, GSDMA, KRTDAP, SBSN, TMEM43, PPL, ENSOCUP00000010174, FAM124B, LIPN, DSC3, DSC1, KRT16, DSP, EVPL, CYP4F22, KRT5, PKP1, PNPLA8, CASP14, KLK5, G1U4G3_RABIT, SERPINB12, KRT80, KRT1, POLM, CRNN, PKP2, ENSOCUP00000032555, PNPLA1, FAM3B, LOC100338755, DSC2, ABCA12, LOR, FAM13A, KRT10, TGM1, SCEL, ENSOCUP00000047104, EPPK1
Formation of the cornified envelope, and Cornified envelope: ZACN, KRT17, TGM3, NIPAL4, HEPACAM, SDR9C7, LOC100352679, PERP, CDSN, CNFN, DSG1, DSG3, DSG2, KLK7, KRT2, SPINK5, CDHR4, KRTDAP, SBSN, TMEM43, PPL, ENSOCUP00000010174, LIPN, DSC3, DSC1, KRT16, DSP, EVPL, CYP4F22, KRT5, PKP1, PNPLA8, CASP14, KLK5, G1U4G3_RABIT, SERPINB12, KRT80, KRT1, CRNN, PKP2, ENSOCUP00000032555, PNPLA1, LOC100338755, DSC2, ABCA12, LOR, KRT10, TGM1, SCEL, ENSOCUP00000047104, EPPK1
Mixed, incl. Cornified envelope, and Desmosomal cadherin: ZACN, KRT17, TGM3, HEPACAM, LOC100352679, PERP, CDSN, CNFN, DSG1, DSG3, DSG2, KLK7, KRT2, SPINK5, CDHR4, KRTDAP, SBSN, TMEM43, PPL, ENSOCUP00000010174, DSC3, DSC1, KRT16, DSP, EVPL, KRT5, PKP1, CASP14, KLK5, G1U4G3_RABIT, SERPINB12, KRT80, KRT1, CRNN, PKP2, ENSOCUP00000032555, LOC100338755, DSC2, LOR, KRT10, TGM1, SCEL, ENSOCUP00000047104, EPPK1
Mixed, incl. Desmosome, and Epidermal lamellar body: KRT17, PERP, CDSN, DSG1, DSG3, DSG2, KLK7, KRT2, SPINK5, TMEM43, PPL, ENSOCUP00000010174, DSC3, DSC1, KRT16, DSP, EVPL, KRT5, PKP1, KLK5, G1U4G3_RABIT, KRT1, PKP2, ENSOCUP00000032555, DSC2, LOR, KRT10, TGM1, ENSOCUP00000047104, EPPK1
Cornified envelope, and Desmosomal cadherin: KRT17, CDSN, DSG1, DSG3, KLK7, KRT2, SPINK5, PPL, DSC1, KRT16, EVPL, KRT5, PKP1, KLK5, KRT1, LOR, KRT10, TGM1
Mixed, incl. Epidermal lamellar body, and Desmosomal cadherin: CDSN, DSG1, DSG3, KLK7, SPINK5, PPL, DSC1, EVPL, PKP1, KLK5, TGM1
Plectin repeat, and Desmosomal cadherin: DSG3, PPL, DSC1, EVPL, PKP1, TGM1
Epidermal lamellar body, and Desmosomal cadherin: CDSN, DSG1, KLK7, SPINK5, KLK5
Mixed, incl. Keratinocyte migration, and Intermediate filament polymerization or depolymerization: KRT17, KRT2, KRT16, KRT5, KRT1, LOR, KRT10
Desmosome organization, and Cadherin prodomain: PERP, DSG2, TMEM43, DSC3, DSP, G1U4G3_RABIT, PKP2, DSC2, ENSOCUP00000047104, EPPK1
Bundle of His cell-Purkinje myocyte adhesion involved in cell communication, and Cadherin prodomain: DSG2, TMEM43, DSP, PKP2, DSC2
Mixed, incl. PLAC8 family, and Protein-glutamine gamma-glutamyltransferase, animal: TGM3, CNFN, KRTDAP, SBSN, KRT80, CRNN, SCEL
Mixed, incl. Lipase, eukaryotic, and Magnesium transporter NIPA: NIPAL4, SDR9C7, LIPN, CYP4F22, ABCA12
NAC A/B domain superfamily: G1SGJ3_RABIT, G1SH81_RABIT, BTF3L4, BTF3, NACA
Mixed, incl. FAM124 domain, and DNA polymerase X family: TGM5, DSG4, GSDMA, FAM124B, POLM, FAM3B, FAM13A
Mixed, incl. Intermediate filament, rod domain, and Ino80 complex: TCHP, VSIG8, KRT84, G1SHY2_RABIT, KRT7, KRT77, CDX2, TCHH, PRR9, INO80E, KRT8, DLX3, LRRC15, S100A3, KRT25, KRT26, MSX2, KRT3, INO80, ABCB5, KRTAP11-1, KRT32, KRT35, FOXN1, KRT38, KRT39, KRT40, KRT12, C19H17orf97, KRTAP3-1, TCHHL1, LOC100008885, ZFP42, KRT76, PSORS1C2, ASPRV1, G1U3P5_RABIT, LOC100351237, KRT18, TFPT, KRT71, GIMAP2, INO80B, ACTR8, ACTR5, INO80D, KRT82, ELF5, GPRC5D, NFRKB, ENSOCUP00000044801, PADI3
Mixed, incl. Keratin, type I, and Keratin, type II: VSIG8, KRT84, TCHH, PRR9, DLX3, LRRC15, S100A3, KRT25, KRT26, MSX2, KRTAP11-1, KRT32, KRT35, FOXN1, KRT38, KRT39, KRT40, KRTAP3-1, TCHHL1, PSORS1C2, ASPRV1, LOC100351237, KRT71, KRT82, GPRC5D, PADI3
Mixed, incl. Keratin, type I, and Keratin, high-sulphur matrix protein: VSIG8, KRT84, TCHH, PRR9, DLX3, LRRC15, S100A3, KRT26, MSX2, KRTAP11-1, KRT32, KRT35, FOXN1, KRT39, KRT40, KRTAP3-1, PSORS1C2, KRT82, GPRC5D, PADI3
Mixed, incl. Keratin, type I, and Keratin, high-sulphur matrix protein: KRT84, DLX3, KRT26, MSX2, KRTAP11-1, KRT32, KRT35, FOXN1, KRT39, KRT40, KRTAP3-1, KRT82
Keratin, high-sulphur matrix protein, and Keratin, type II: KRT84, KRTAP11-1, KRT35, KRTAP3-1, KRT82
Ino80 complex, and Structural constituent of skin epidermis: TCHP, G1SHY2_RABIT, KRT7, KRT77, CDX2, INO80E, KRT8, KRT3, INO80, ABCB5, KRT12, C19H17orf97, LOC100008885, ZFP42, KRT76, G1U3P5_RABIT, KRT18, TFPT, GIMAP2, INO80B, ACTR8, ACTR5, INO80D, ELF5, NFRKB, ENSOCUP00000044801
Ino80 complex, and Keratin type II head: TCHP, G1SHY2_RABIT, KRT77, INO80E, KRT3, INO80, ABCB5, KRT12, ZFP42, KRT76, TFPT, GIMAP2, INO80B, ACTR8, ACTR5, INO80D, NFRKB, ENSOCUP00000044801
Ino80 complex, and GTPase GIMA/IAN/Toc: G1SHY2_RABIT, INO80E, INO80, ZFP42, TFPT, GIMAP2, INO80B, ACTR8, ACTR5, INO80D, NFRKB, ENSOCUP00000044801
Ino80 complex: INO80E, INO80, ACTR8, ACTR5, NFRKB
Mixed, incl. Golgi to plasma membrane CFTR protein transport, and Protein arginylation: KRT7, CDX2, KRT8, C19H17orf97, LOC100008885, G1U3P5_RABIT, KRT18, ELF5
Mixed, incl. Aminoacylase activity, and Arylacetamide deacetylase: AADACL3, SPINK9, SPRR3, SPRR4, PM20D1
Eukaryotic Translation Elongation, and Hypusine: EEF1A1, G1TF95_RABIT, TPT1, EEF1B, VARS1, G1TXR9_RABIT, G1U8W7_RABIT, ENSOCUP00000027783, ENSOCUP00000027896, ENSOCUP00000031118, EEF1G, ENSOCUP00000042383
Mixed, incl. Keratin, high sulfur B2 protein, and RPAP3/R2TP/prefoldin-like complex: G1SD79_RABIT, TELO2, ZNHIT3, EAPP, PIH1D1, ZNHIT6, AAR2, G1SPA0_RABIT, WDR92, C12orf45, NUFIP1, SLC7A6OS, G1SVC1_RABIT, TTI2, TTI1, ENSOCUP00000007981, TTC27, UXT, NCDN, STPG1, G1T814_RABIT, PDRG1, ZSCAN26, G1TD14_RABIT, G1THB0_RABIT, KRTAP17-1, G1TL07_RABIT, LOC100358719, LOC100348855, G1TSA5_RABIT, G1U2L3_RABIT, ECD, LOC108177930, ENSOCUP00000027336, KRTAP24-1, RUVBL1, ASDURF, ENSOCUP00000035925, LOC108175406, ENSOCUP00000036485, ENSOCUP00000036866, ENSOCUP00000038094, RPAP3, ENSOCUP00000043709, ENSOCUP00000044977, LOC138846134, ENSOCUP00000045652, ENSOCUP00000046208, KRTAP20-1, RUVBL2, URI1, ENSOCUP00000049229
Mixed, incl. RPAP3/R2TP/prefoldin-like complex, and Keratin-associated protein: G1SD79_RABIT, TELO2, ZNHIT3, EAPP, PIH1D1, ZNHIT6, AAR2, WDR92, C12orf45, NUFIP1, SLC7A6OS, TTI2, TTI1, TTC27, UXT, NCDN, STPG1, PDRG1, ZSCAN26, LOC100348855, ECD, ENSOCUP00000027336, RUVBL1, ASDURF, ENSOCUP00000036485, ENSOCUP00000036866, ENSOCUP00000038094, RPAP3, LOC138846134, RUVBL2, URI1
Mixed, incl. RPAP3/R2TP/prefoldin-like complex, and TTT complex: TELO2, ZNHIT3, EAPP, PIH1D1, ZNHIT6, AAR2, WDR92, C12orf45, NUFIP1, SLC7A6OS, TTI2, TTI1, TTC27, UXT, NCDN, PDRG1, ECD, RUVBL1, ASDURF, RPAP3, RUVBL2, URI1
RPAP3/R2TP/prefoldin-like complex, and pre-snoRNP complex: ZNHIT3, PIH1D1, ZNHIT6, WDR92, C12orf45, NUFIP1, UXT, PDRG1, RUVBL1, ASDURF, RPAP3, RUVBL2, URI1
RPAP3/R2TP/prefoldin-like complex: PIH1D1, WDR92, UXT, PDRG1, RUVBL1, RPAP3, RUVBL2
Mixed, incl. rRNA (adenine-N6-)-methyltransferase activity, and Negative regulation of transcription elongation from RNA polymerase II promoter: EAPP, AAR2, SLC7A6OS, TTC27, NCDN, ECD
Eukaryotic Translation Elongation: EEF1A1, G1TF95_RABIT, EEF1B, VARS1, ENSOCUP00000027896, EEF1G, ENSOCUP00000042383
Keratin-associated protein, and Protein STPG4: G1SD79_RABIT, STPG1, ZSCAN26, ENSOCUP00000027336, ENSOCUP00000036485, ENSOCUP00000036866, ENSOCUP00000038094
Keratin, high sulfur B2 protein, and PMG protein: G1SPA0_RABIT, G1SVC1_RABIT, G1TD14_RABIT, G1THB0_RABIT, KRTAP17-1, G1TL07_RABIT, LOC100358719, G1TSA5_RABIT, G1U2L3_RABIT, LOC108177930, KRTAP24-1, ENSOCUP00000035925, LOC108175406, ENSOCUP00000043709, ENSOCUP00000044977, ENSOCUP00000045652, ENSOCUP00000046208, KRTAP20-1, ENSOCUP00000049229
Keratin, high sulfur B2 protein, and Keratin, high-sulphur matrix protein: G1SVC1_RABIT, KRTAP17-1, LOC100358719, ENSOCUP00000035925, LOC108175406, ENSOCUP00000043709, ENSOCUP00000044977, ENSOCUP00000045652, ENSOCUP00000046208
Keratin, high-sulphur matrix protein, and Keratin, high sulfur B2 protein: KRTAP17-1, LOC100358719, ENSOCUP00000035925, LOC108175406, ENSOCUP00000046208
PMG protein, and Keratin-associated matrix: G1SPA0_RABIT, G1TD14_RABIT, G1THB0_RABIT, G1U2L3_RABIT, KRTAP24-1, KRTAP20-1
